Organism: Halorubrum vacuolatum. Proteins placed by automatic annotation (unreviewed entries).

Sub-pathway: chorismate from D-erythrose 4-phosphate and phosphoenolpyruvate
Step 3 of 7: 3-dehydroquinate dehydratase (EC 4.2.1.10). Genes: aroD (SAMN06264855_10532, A0A238W1A1)
  3-dehydroquinate = 3-dehydroshikimate + H2O [RHEA:21096]
Step 4 of 7: shikimate dehydrogenase (NADP(+)) (EC 1.1.1.25). Genes: aroE (SAMN06264855_10113, A0A238ULH7)
  shikimate + NADP(+) = 3-dehydroshikimate + NADPH + H(+) [RHEA:17737]
Step 5 of 7: shikimate kinase (EC 2.7.1.71). Genes: aroK (SAMN06264855_101338, A0A238UT13)
  shikimate + ATP = 3-phosphoshikimate + ADP + H(+) [RHEA:13121]
Step 6 of 7: 3-phosphoshikimate 1-carboxyvinyltransferase (EC 2.5.1.19). Genes: aroA (SAMN06264855_102310, A0A238VED6)
  3-phosphoshikimate + phosphoenolpyruvate = 5-O-(1-carboxyvinyl)-3-phosphoshikimate + phosphate [RHEA:21256]
Step 7 of 7: chorismate synthase (EC 4.2.3.5). Genes: aroC (SAMN06264855_102320, A0A238VFM6)
  5-O-(1-carboxyvinyl)-3-phosphoshikimate = chorismate + phosphate [RHEA:21020]

Pathway: chorismate biosynthesis (metabolic intermediate biosynthesis) in Halorubrum vacuolatum.
